Organism: Ferrimonas sediminicola. Proteins placed by automatic annotation (unreviewed entries).

Sub-pathway: phosphatidylethanolamine from CDP-diacylglycerol
Step 2 of 2: phosphatidylserine decarboxylase (EC 4.1.1.65). Genes: psd (FCL40_02100, A0A4U1BJL9)
  a 1,2-diacyl-sn-glycero-3-phospho-L-serine + H(+) = a 1,2-diacyl-sn-glycero-3-phosphoethanolamine + CO2 [RHEA:20828]

Pathway: phosphatidylethanolamine biosynthesis (phospholipid metabolism) in Ferrimonas sediminicola.
